One subsystem of EMBL GEMs Desulfovibrio desulfuricans ND132, a genome-scale metabolic model of Desulfovibrio desulfuricans ND132: 7 reactions and 5 genes.
The model file names no subsystems; reactions are grouped by the subsystem or pathway that their identifiers have in BiGG, VMH, KEGG or MetaCyc, so a group may be only a fragment of its pathway.

reaction | equation | compartment | EC | gene rule | PMID
Sedoheptulose 1,7-bisphosphate D-glyceraldehyde-3-phosphate-lyase | Sedoheptulose 1,7-bisphosphate <-> Dihydroxyacetone phosphate + D-Erythrose 4-phosphate | cytosol | 4.1.2.13 | - | -
Transaldolase | Glyceraldehyde 3-phosphate + Sedoheptulose 7-phosphate <-> D-Erythrose 4-phosphate + D-Fructose 6-phosphate | cytosol | 2.2.1.2 | WP_014322665.1 | -
Transketolase | D-Erythrose 4-phosphate + D-Xylulose 5-phosphate <-> D-Fructose 6-phosphate + Glyceraldehyde 3-phosphate | cytosol | 2.2.1.1 | WP_014322640.1 | -
Transketolase | Alpha-D-Ribose 5-phosphate + D-Xylulose 5-phosphate <-> Glyceraldehyde 3-phosphate + Sedoheptulose 7-phosphate | cytosol | 2.2.1.1 | WP_014322640.1 | -
Ribose-5-phosphate isomerase | Alpha-D-Ribose 5-phosphate <-> D-Ribulose 5-phosphate | cytosol | 5.3.1.6 | WP_014322639.1 | -
Ribulose 5-phosphate 3-epimerase | D-Ribulose 5-phosphate <-> D-Xylulose 5-phosphate | cytosol | 5.1.3.1 | WP_014324079.1 | -
Sedoheptulose-bisphosphatase | H2O + Sedoheptulose 1,7-bisphosphate -> Phosphate + Sedoheptulose 7-phosphate | cytosol | 3.1.3.37 | WP_014320907.1 | -

Genes: WP_014324079.1, WP_014322639.1, WP_014320907.1, WP_014322665.1, WP_014322640.1

Subsystem: Pentose phosphate pathway